Organism: Ananas comosus
Source: MapMan bin assignment (PLAZA 5.0)

E2 conjugating enzyme variant component (1):
- LOC109709000 (constitutive photomorphogenesis protein 10)

Regulator component (1):
- Aco018626

MapMan bin: Protein homeostasis > ubiquitin-proteasome system > ubiquitin-fold protein conjugation > Cullin-based ubiquitylation complexes > CUL4-DDB1 E3 ubiquitin ligase complexes > COP10-DET1 module
Identifier: 19.2.2.8.3.3
Parent bin: Protein homeostasis > ubiquitin-proteasome system > ubiquitin-fold protein conjugation > Cullin-based ubiquitylation complexes > CUL4-DDB1 E3 ubiquitin ligase complexes
Child terms with annotated genes: Protein homeostasis > ubiquitin-proteasome system > ubiquitin-fold protein conjugation > Cullin-based ubiquitylation complexes > CUL4-DDB1 E3 ubiquitin ligase complexes > COP10-DET1 module > E2 conjugating enzyme variant component COP10 (1); Protein homeostasis > ubiquitin-proteasome system > ubiquitin-fold protein conjugation > Cullin-based ubiquitylation complexes > CUL4-DDB1 E3 ubiquitin ligase complexes > COP10-DET1 module > regulator component DET1 (1)
